5-phospho-alpha-D-ribose 1-diphosphate biosynthesis in Arthrobacter livingstonensis

Class: Metabolic intermediate biosynthesis. Proteins placed by automatic annotation (unreviewed entries).

Sub-pathway: 5-phospho-alpha-D-ribose 1-diphosphate from D-ribose 5-phosphate (route I)
Step 1 of 1: ribose-phosphate diphosphokinase (EC 2.7.6.1). Genes: prs (CVV68_06055, A0A2V5L9Z5)
  D-ribose 5-phosphate + ATP = 5-phospho-alpha-D-ribose 1-diphosphate + AMP + H(+) [RHEA:15609]
